Peptidoglycan recycling in Pantoea cypripedii

Class: Cell wall biogenesis. Proteins placed by automatic annotation (unreviewed entries).

Member: anhydro-N-acetylmuramic acid kinase (EC 2.7.1.170). Genes: anmK (HA50_08805, A0A1X1EU27)
  1,6-anhydro-N-acetyl-beta-muramate + ATP + H2O = N-acetyl-D-muramate 6-phosphate + ADP + H(+) [RHEA:24952]
Member: N-acetylmuramic acid 6-phosphate etherase (EC 4.2.1.126). Genes: murQ (HA50_01450, A0A1X1EQI4)
  N-acetyl-D-muramate 6-phosphate + H2O = N-acetyl-D-glucosamine 6-phosphate + (R)-lactate [RHEA:26410]
Member: UDP-N-acetylmuramate L-alanyl-gamma-D-glutamyl-meso-2,6-diaminoheptanedioate ligase (EC 6.3.2.45). Genes: mpl (HA50_18120, A0A1X1EYQ7)
  UDP-N-acetyl-alpha-D-muramate + L-alanyl-gamma-D-glutamyl-meso-2,6-diaminopimelate + ATP = UDP-N-acetyl-alpha-D-muramoyl-L-alanyl-gamma-D-glutamyl-meso-2,6-diaminopimelate + ADP + phosphate + H(+) [RHEA:29563]
Other members. Genes: nagZ (HA50_07785, A0A1X1ETB0)
